One subsystem of AGORA2 Lactobacillus murinus ERR2221126, a genome-scale metabolic model of Lactobacillus murinus ERR2221126, version 2.01: 13 reactions and 14 genes.
Reactions are grouped by the subsystem they have in other AGORA2 strains.

1. N-Acetylneuraminate lyase, EC 4.1.3.3
   N-acetylneuraminate → N-acetyl-D-mannosamine + Pyruvate  (cytoplasm)
   Genes: ERR2221126.contigs.RAST.CDS.1476

2. N-Acetyl-D-Mannosamine Kinase, EC 2.7.1.60
   N-acetyl-D-mannosamine + ATP → N-acetyl-D-mannosamine 6-phosphate(2-) + ADP + H+  (cytoplasm)
   Genes: ERR2221126.contigs.RAST.CDS.123 or ERR2221126.contigs.RAST.CDS.1475

3. N-acetylmannosamine 6-phosphate epimerase, EC 5.1.3.9
   N-acetyl-D-mannosamine 6-phosphate(2-) ⇌ N-acetyl-D-glucosamine 6-phosphate(2-)  (cytoplasm)
   Genes: ERR2221126.contigs.RAST.CDS.1477

4. N-Acetylglucosamine-6-Phosphate Deacetylase, EC 3.5.1.25
   N-acetyl-D-glucosamine 6-phosphate(2-) + H2O → Acetate + D-Glucosamine 6-phosphate  (cytoplasm)
   Genes: ERR2221126.contigs.RAST.CDS.980

5. Glucosamine-6-Phosphate Deaminase, EC 3.5.99.6
   D-Glucosamine 6-phosphate + H2O → D-Fructose 6-phosphate + Ammonium  (cytoplasm)
   Genes: ERR2221126.contigs.RAST.CDS.1559

6. Glutamine-Fructose-6-Phosphate Transaminase, EC 2.6.1.16
   D-Fructose 6-phosphate + L-glutamine → D-Glucosamine 6-phosphate + L-glutamate  (cytoplasm)
   Genes: ERR2221126.contigs.RAST.CDS.1107

7. UDP-N-acetyl-D-glucosamine 2-epimerase (Hydrolysis), EC 3.2.1.183, 5.1.3.14, 5.1.3.7
   H2O + UDP-N-acetyl-alpha-D-glucosamine(2-) ⇌ N-acetyl-D-mannosamine + H+ + UDP  (cytoplasm)
   Genes: ERR2221126.contigs.RAST.CDS.1381

8. UDP-N-Acetylglucosamine Diphosphorylase, EC 2.7.7.23
   N-Acetyl-D-glucosamine 1-phosphate + H+ + UTP → Diphosphate + UDP-N-acetyl-alpha-D-glucosamine(2-)  (cytoplasm)
   Genes: ERR2221126.contigs.RAST.CDS.1606 and ERR2221126.contigs.RAST.CDS.1606

9. UDP-N-acetylglucosamine 2-epimerase, EC 5.1.3.14
   UDP-N-acetyl-alpha-D-glucosamine(2-) ⇌ UDP-N-acetyl-D-mannosamine  (cytoplasm)
   Genes: ERR2221126.contigs.RAST.CDS.1381

10. beta-1,4-N-acetylmannosaminyltransferase, EC 2.4.1.187
   UDP-N-acetyl-D-mannosamine + Undecaprenyl diphospho N-acetyl-glucosamine ⇌ N-Acetyl-beta-D-mannosaminyl-1,4-N-acetyl-D- glucosaminyldiphosphoundecaprenol + H+ + UDP  (cytoplasm)
   Genes: ERR2221126.contigs.RAST.CDS.984

11. UDP-N-Acetylglucosamine 4-Epimerase, EC 5.1.3.7
   UDP-N-acetyl-alpha-D-glucosamine(2-) ⇌ UDP-N-acetyl-D-galactosamine(2-)  (cytoplasm)
   Genes: ERR2221126.contigs.RAST.CDS.1574

12. UDP-N-acetylglucosamine 1-carboxyvinyltransferase (EC 2.5.1.7)
   Phosphoenolpyruvate + UDP-N-acetyl-alpha-D-glucosamine(2-) ⇌ phosphate + UDP-N-acetyl-3-O-(1-carboxyvinyl)-D-glucosamine  (cytoplasm)
   Genes: ERR2221126.contigs.RAST.CDS.81 or ERR2221126.contigs.RAST.CDS.1001

13. UDPgalactopyranose mutase, EC 5.4.99.9
   UDP-D-galactose(2-) → UDP-D-galacto-1,4-furanose  (cytoplasm)
   Genes: ERR2221126.contigs.RAST.CDS.1637

Subsystem: Aminosugar metabolism